# GSMUA_Achr10G09470_001 targets

Organism: Musa acuminata
Source: PlantRegMap
Method: promoter scan with the factor's binding motif, no further support

Genes with the motif in their promoter (352):
GSMUA_Achr7G06610_001, GSMUA_Achr2G02520_001, GSMUA_Achr6G04730_001, GSMUA_Achr8G02460_001, GSMUA_Achr6G19100_001, GSMUA_Achr9G13002_001, GSMUA_Achr7G25300_001, GSMUA_Achr8G11600_001, GSMUA_Achr3G02370_001, GSMUA_Achr6G11730_001, GSMUA_Achr11G18920_001, GSMUA_Achr3G30100_001, GSMUA_Achr6G10330_001, GSMUA_AchrUn_randomG24210_001, GSMUA_Achr4G22700_001, GSMUA_Achr11G03650_001, GSMUA_Achr10G23380_001, GSMUA_Achr11G18910_001, GSMUA_Achr3G28230_001, GSMUA_Achr9G09180_001, GSMUA_Achr2G14362_001, GSMUA_Achr10G23810_001, GSMUA_Achr9G25400_001, GSMUA_Achr9G19540_001, GSMUA_Achr4G17370_001,
GSMUA_Achr11G23050_001, GSMUA_Achr2G02500_001, GSMUA_Achr4G29970_001, GSMUA_Achr4G12330_001, GSMUA_Achr10G02400_001, GSMUA_Achr5G29640_001, GSMUA_Achr7G04280_001, GSMUA_Achr7G07840_001, GSMUA_Achr9G12460_001, GSMUA_Achr6G14090_001, GSMUA_Achr4G20150_001, GSMUA_Achr11G14800_001, GSMUA_Achr6G16080_001, GSMUA_Achr10G00700_001, GSMUA_Achr4G06560_001, GSMUA_Achr11G16890_001, GSMUA_Achr11G19400_001, GSMUA_Achr4G15320_001, GSMUA_Achr7G02940_001, GSMUA_Achr3G07240_001, GSMUA_Achr4G21580_001, GSMUA_Achr3G19350_001, GSMUA_Achr8G22900_001, GSMUA_Achr1G26140_001, GSMUA_Achr4G01480_001,
GSMUA_Achr3G03350_001, GSMUA_Achr1G06810_001, GSMUA_Achr10G22570_001, GSMUA_Achr1G15760_001, GSMUA_Achr1G14390_001, GSMUA_Achr4G00690_001, GSMUA_Achr2G11430_001, GSMUA_Achr3G27400_001, GSMUA_Achr9G29980_001, GSMUA_Achr8G23340_001, GSMUA_Achr9G13010_001, GSMUA_Achr6G16714_001, GSMUA_Achr3G09870_001, GSMUA_Achr9G07990_001, GSMUA_Achr9G00980_001, GSMUA_Achr10G19170_001, GSMUA_AchrUn_randomG03030_001, GSMUA_Achr11G23170_001, GSMUA_Achr2G14363_001, GSMUA_Achr9G06020_001, GSMUA_AchrUn_randomG08480_001, GSMUA_Achr10G00030_001, GSMUA_Achr7G18150_001, GSMUA_Achr7G05980_001, GSMUA_Achr11G18742_001,
GSMUA_Achr3G16020_001, GSMUA_Achr6G03990_001, GSMUA_Achr5G19020_001, GSMUA_Achr11G25570_001, GSMUA_Achr11G22170_001, GSMUA_Achr4G26260_001, GSMUA_Achr11G04333_001, GSMUA_Achr4G08880_001, GSMUA_Achr11G10590_001, GSMUA_Achr10G05070_001, GSMUA_Achr5G09250_001, GSMUA_Achr8G27770_001, GSMUA_Achr4G28900_001, GSMUA_Achr5G28320_001, GSMUA_AchrUn_randomG18710_001, GSMUA_Achr2G05000_001, GSMUA_Achr1G08990_001, GSMUA_Achr8G04500_001, GSMUA_Achr7G16430_001, GSMUA_AchrUn_randomG00350_001, GSMUA_Achr6G10320_001, GSMUA_Achr5G23730_001, GSMUA_Achr3G22450_001, GSMUA_Achr2G17233_001, GSMUA_Achr3G13970_001,
GSMUA_Achr8G31370_001, GSMUA_Achr2G19840_001, GSMUA_Achr6G15030_001, GSMUA_Achr5G12900_001, GSMUA_Achr8G33960_001, GSMUA_Achr8G25220_001, GSMUA_Achr1G13310_001, GSMUA_Achr4G24560_001, GSMUA_Achr7G04160_001, GSMUA_Achr9G10350_001, GSMUA_Achr7G10210_001, GSMUA_Achr8G05820_001, GSMUA_Achr11G23740_001, GSMUA_Achr1G02060_001, GSMUA_AchrUn_randomG20490_001, GSMUA_Achr3G29120_001, GSMUA_Achr7G08550_001, GSMUA_Achr4G00100_001, GSMUA_Achr3G09880_001, GSMUA_Achr9G26190_001, GSMUA_Achr5G00920_001, GSMUA_Achr5G22300_001, GSMUA_Achr5G10770_001, GSMUA_Achr6G31090_001, GSMUA_Achr6G31280_001,
GSMUA_Achr9G03890_001, GSMUA_Achr11G15850_001, GSMUA_Achr8G14290_001, GSMUA_Achr8G09510_001, GSMUA_Achr8G00720_001, GSMUA_Achr10G21140_001, GSMUA_Achr2G03890_001, GSMUA_Achr10G13242_001, GSMUA_Achr11G22380_001, GSMUA_Achr11G12760_001, GSMUA_Achr9G16910_001, GSMUA_Achr4G29960_001, GSMUA_Achr10G23630_001, GSMUA_AchrUn_randomG14780_001, GSMUA_Achr7G25840_001, GSMUA_Achr6G16760_001, GSMUA_Achr8G11440_001, GSMUA_Achr5G00940_001, GSMUA_Achr5G27850_001, GSMUA_Achr11G18980_001, GSMUA_Achr5G25390_001, GSMUA_Achr8G32910_001, GSMUA_Achr5G29550_001, GSMUA_Achr4G30400_001, GSMUA_Achr5G23290_001,
GSMUA_Achr1G04280_001, GSMUA_Achr4G03820_001, GSMUA_Achr11G23480_001, GSMUA_Achr6G00510_001, GSMUA_Achr6G07210_001, GSMUA_Achr5G05610_001, GSMUA_Achr8G13190_001, GSMUA_Achr4G23320_001, GSMUA_Achr3G13070_001, GSMUA_Achr6G36880_001, GSMUA_Achr3G29830_001, GSMUA_Achr2G20980_001, GSMUA_Achr2G14432_001, GSMUA_Achr5G08430_001, GSMUA_Achr11G01890_001, GSMUA_Achr9G11110_001, GSMUA_Achr9G23730_001, GSMUA_Achr7G02580_001, GSMUA_Achr5G17610_001, GSMUA_Achr3G20050_001, GSMUA_AchrUn_randomG23692_001, GSMUA_Achr1G20360_001, GSMUA_Achr3G16010_001, GSMUA_AchrUn_randomG14580_001, GSMUA_Achr3G30420_001,
GSMUA_AchrUn_randomG18930_001, GSMUA_Achr6G19170_001, GSMUA_AchrUn_randomG05100_001, GSMUA_Achr6G27560_001, GSMUA_Achr11G04332_001, GSMUA_Achr6G16712_001, GSMUA_AchrUn_randomG08240_001, GSMUA_Achr3G04910_001, GSMUA_Achr3G02940_001, GSMUA_Achr10G30380_001, GSMUA_Achr4G28340_001, GSMUA_Achr4G02230_001, GSMUA_AchrUn_randomG17380_001, GSMUA_Achr5G07510_001, GSMUA_Achr8G19470_001, GSMUA_Achr5G19890_001, GSMUA_Achr5G08680_001, GSMUA_Achr9G03862_001, GSMUA_Achr7G14500_001, GSMUA_Achr1G21270_001, GSMUA_Achr6G05330_001, GSMUA_Achr7G27280_001, GSMUA_Achr4G01620_001, GSMUA_Achr1G08850_001, GSMUA_AchrUn_randomG01320_001,
GSMUA_AchrUn_randomG00450_001, GSMUA_Achr6G33770_001, GSMUA_Achr6G07690_001, GSMUA_Achr5G12560_001, GSMUA_Achr6G10580_001, GSMUA_Achr9G04860_001, GSMUA_Achr6G11720_001, GSMUA_Achr10G05010_001, GSMUA_Achr3G31880_001, GSMUA_Achr1G20530_001, GSMUA_Achr2G15240_001, GSMUA_Achr11G01720_001, GSMUA_Achr5G03042_001, GSMUA_Achr4G20750_001, GSMUA_Achr6G36370_001, GSMUA_Achr4G11930_001, GSMUA_Achr8G19520_001, GSMUA_Achr11G16150_001, GSMUA_AchrUn_randomG12500_001, GSMUA_Achr6G16702_001, GSMUA_Achr6G20330_001, GSMUA_AchrUn_randomG17230_001, GSMUA_Achr1G19050_001, GSMUA_Achr8G12400_001, GSMUA_Achr10G15010_001,
GSMUA_Achr7G12020_001, GSMUA_Achr7G17750_001, GSMUA_AchrUn_randomG02690_001, GSMUA_Achr1G05710_001, GSMUA_Achr4G23840_001, GSMUA_Achr5G13860_001, GSMUA_Achr9G29930_001, GSMUA_Achr11G10250_001, GSMUA_Achr2G19830_001, GSMUA_Achr2G17232_001, GSMUA_Achr9G26090_001, GSMUA_Achr11G14810_001, GSMUA_Achr2G20760_001, GSMUA_Achr7G18390_001, GSMUA_Achr8G20560_001, GSMUA_Achr3G20880_001, GSMUA_Achr9G19710_001, GSMUA_Achr1G00450_001, GSMUA_Achr4G17380_001, GSMUA_Achr4G18790_001, GSMUA_AchrUn_randomG14720_001, GSMUA_Achr6G35950_001, GSMUA_Achr5G09260_001, GSMUA_Achr6G33260_001, GSMUA_Achr8G17890_001,
GSMUA_Achr5G21370_001, GSMUA_Achr8G00100_001, GSMUA_Achr4G22870_001, GSMUA_Achr9G19340_001, GSMUA_Achr8G24420_001, GSMUA_Achr5G02960_001, GSMUA_Achr9G02460_001, GSMUA_Achr4G10620_001, GSMUA_Achr5G22600_001, GSMUA_Achr8G20790_001, GSMUA_Achr6G27080_001, GSMUA_Achr7G06690_001, GSMUA_Achr3G15510_001, GSMUA_AchrUn_randomG23210_001, GSMUA_Achr3G26540_001, GSMUA_Achr2G04440_001, GSMUA_Achr10G14090_001, GSMUA_Achr4G00210_001, GSMUA_Achr8G20640_001, GSMUA_Achr7G15000_001, GSMUA_AchrUn_randomG09732_001, GSMUA_Achr5G01900_001, GSMUA_Achr6G14080_001, GSMUA_Achr7G14930_001, GSMUA_Achr7G02910_001,
GSMUA_Achr4G20680_001, GSMUA_Achr2G04630_001, GSMUA_Achr10G10500_001, GSMUA_Achr8G09840_001, GSMUA_Achr1G18130_001, GSMUA_Achr1G26160_001, GSMUA_Achr6G16715_001, GSMUA_Achr3G03090_001, GSMUA_Achr1G00440_001, GSMUA_Achr8G34190_001, GSMUA_AchrUn_randomG27492_001, GSMUA_AchrUn_randomG11050_001, GSMUA_Achr10G14610_001, GSMUA_Achr5G08910_001, GSMUA_Achr2G04100_001, GSMUA_Achr1G19140_001, GSMUA_Achr2G01070_001, GSMUA_Achr1G01000_001, GSMUA_Achr6G16713_001, GSMUA_Achr8G33900_001, GSMUA_Achr4G29350_001, GSMUA_Achr5G00922_001, GSMUA_Achr5G18020_001, GSMUA_Achr10G18610_001, GSMUA_Achr6G19940_001,
GSMUA_Achr2G08050_001, GSMUA_AchrUn_randomG11210_001, GSMUA_Achr4G02930_001, GSMUA_Achr7G20530_001, GSMUA_Achr5G06040_001, GSMUA_Achr6G21140_001, GSMUA_Achr10G22970_001, GSMUA_Achr11G16570_001, GSMUA_Achr9G01750_001, GSMUA_Achr6G19510_001, GSMUA_Achr9G01440_001, GSMUA_Achr2G18710_001, GSMUA_Achr9G05020_001, GSMUA_AchrUn_randomG05310_001, GSMUA_Achr4G09040_001, GSMUA_Achr11G01310_001, GSMUA_Achr11G09090_001, GSMUA_Achr4G27970_001, GSMUA_Achr9G02562_001, GSMUA_Achr9G13910_001, GSMUA_Achr1G13340_001, GSMUA_Achr11G15670_001, GSMUA_Achr3G00360_001, GSMUA_Achr11G11140_001, GSMUA_Achr2G08060_001,
GSMUA_Achr5G16870_001, GSMUA_Achr11G24600_001, GSMUA_Achr4G26000_001, GSMUA_Achr2G09950_001, GSMUA_Achr6G14020_001, GSMUA_AchrUn_randomG28860_001, GSMUA_Achr4G10160_001, GSMUA_Achr4G14120_001, GSMUA_Achr11G09970_001, GSMUA_Achr9G12940_001, GSMUA_Achr1G09750_001, GSMUA_Achr8G16710_001, GSMUA_AchrUn_randomG27162_001, GSMUA_Achr7G06680_001, GSMUA_Achr5G04720_001, GSMUA_Achr9G19700_001, GSMUA_AchrUn_randomG25030_001, GSMUA_Achr11G12250_001, GSMUA_Achr2G03840_001, GSMUA_Achr10G00910_001, GSMUA_Achr10G15020_001, GSMUA_Achr11G17850_001, GSMUA_Achr7G13300_001, GSMUA_Achr5G12810_001, GSMUA_Achr6G16703_001,
GSMUA_AchrUn_randomG01310_001, GSMUA_Achr11G14510_001
